# Folate biosynthesis - Vibrio mediterranei
KEGG pathway vsh00790
Organism: Vibrio mediterranei (Prokaryotes > Bacteria > other Gammaproteobacteria > Vibrio)
Projected from a reference pathway through KEGG orthologs, so not all of it need apply to this organism.
Class: Metabolism > Metabolism of cofactors and vitamins

PreQ1 biosynthesis, GTP => 7-Aminomethyl-7-deazaguanine (module M00988, complete in this genome):
(1) GTP => Formamidopyrimidine nucleoside triphosphate. GTP + H2O <=> Formamidopyrimidine nucleoside triphosphate (R00428, EC 3.5.4.16). Catalysed by GTP cyclohydrolase IA: BSZ05_20770.
(2) Formamidopyrimidine nucleoside triphosphate => 2,5-Diaminopyrimidine nucleoside triphosphate. Formamidopyrimidine nucleoside triphosphate + H2O <=> 2,5-Diaminopyrimidine nucleoside triphosphate + Formate (R05046, EC 3.5.4.16). Catalysed by GTP cyclohydrolase IA: BSZ05_20770.
(3) 2,5-Diaminopyrimidine nucleoside triphosphate <=> 2,5-Diamino-6-(5'-triphosphoryl-3',4'-trihydroxy-2'-oxopentyl)-amino-4-oxopyrimidine (R05048, EC 3.5.4.16). Catalysed by GTP cyclohydrolase IA: BSZ05_20770.
(4) 2,5-Diamino-6-(5'-triphosphoryl-3',4'-trihydroxy-2'-oxopentyl)-amino-4-oxopyrimidine => 7,8-Dihydroneopterin 3'-triphosphate. 7,8-Dihydroneopterin 3'-triphosphate + H2O <=> 2,5-Diamino-6-(5'-triphosphoryl-3',4'-trihydroxy-2'-oxopentyl)-amino-4-oxopyrimidine (R04639, EC 3.5.4.16). Catalysed by GTP cyclohydrolase IA: BSZ05_20770.
(5) 7,8-Dihydroneopterin 3'-triphosphate => 6-Carboxy-5,6,7,8-tetrahydropterin. 7,8-Dihydroneopterin 3'-triphosphate + H2O <=> 6-Carboxy-5,6,7,8-tetrahydropterin + Acetaldehyde + Triphosphate (R09959, EC 4.1.2.50). Catalysed by 6-pyruvoyltetrahydropterin/6-carboxytetrahydropterin synthase: BSZ05_00145.
(6) 6-Carboxy-5,6,7,8-tetrahydropterin => 7-Carboxy-7-carbaguanine. 6-Carboxy-5,6,7,8-tetrahydropterin <=> 7-Carboxy-7-carbaguanine + Ammonia (R10002, EC 4.3.99.3). Catalysed by 7-carboxy-7-deazaguanine synthase: BSZ05_15085.
(7) 7-Carboxy-7-carbaguanine => 7-Cyano-7-carbaguanine. 2 ATP + Ammonia + 7-Carboxy-7-carbaguanine <=> 2 AMP + 2 Diphosphate + 7-Cyano-7-carbaguanine (R09978, EC 6.3.4.20). Catalysed by 7-cyano-7-deazaguanine synthase: BSZ05_15080.
(8) 7-Cyano-7-carbaguanine => 7-Aminomethyl-7-carbaguanine. 7-Aminomethyl-7-carbaguanine + 2 NADP+ <=> 7-Cyano-7-carbaguanine + 2 NADPH + 2 H+ (R07605, EC 1.7.1.13). Catalysed by 7-cyano-7-deazaguanine reductase: BSZ05_10030.

Molybdenum cofactor biosynthesis, GTP => molybdenum cofactor (module M00880, complete in this genome):
(1) GTP => (8S)-3',8-Cyclo-7,8-dihydroguanosine 5'-triphosphate. GTP + S-Adenosyl-L-methionine + Reduced acceptor <=> (8S)-3',8-Cyclo-7,8-dihydroguanosine 5'-triphosphate + 5'-Deoxyadenosine + L-Methionine + Acceptor (R09394, EC 4.1.99.22). Catalysed by GTP 3',8-cyclase: moaA (BSZ05_01160).
(2) (8S)-3',8-Cyclo-7,8-dihydroguanosine 5'-triphosphate => Precursor Z. (8S)-3',8-Cyclo-7,8-dihydroguanosine 5'-triphosphate + H2O <=> Precursor Z + Diphosphate (R11372, EC 4.6.1.17). Catalysed by cyclic pyranopterin monophosphate synthase: BSZ05_01150.
(3) Precursor Z => Molybdopterin. Precursor Z + 2 Thiocarboxy-[sulfur-carrier protein] <=> Molybdopterin + 2 Sulfur-carrier protein (R09395, EC 2.8.1.12). Catalysed by molybdopterin synthase catalytic subunit: BSZ05_01140.
(4) Molybdopterin => Adenylated molybdopterin. ATP + Molybdopterin <=> Diphosphate + Adenylated molybdopterin (R09726, EC 2.7.7.75). Catalysed by molybdopterin adenylyltransferase: BSZ05_01155.
(5) Adenylated molybdopterin => Molybdoenzyme molybdenum cofactor. Adenylated molybdopterin + Molybdate <=> Molybdoenzyme molybdenum cofactor + AMP + H2O (R09735, EC 2.10.1.1). Catalysed by molybdopterin molybdotransferase: BSZ05_14525, BSZ05_20765.

Tetrahydrofolate biosynthesis, GTP => THF (module M00126, partly present):
(1) GTP => Formamidopyrimidine nucleoside triphosphate. Reaction R00428 (BSZ05_20770), as in step 1 of module M00988.
(2) Formamidopyrimidine nucleoside triphosphate => 2,5-Diaminopyrimidine nucleoside triphosphate. Reaction R05046 (BSZ05_20770), as in step 2 of module M00988.
(3) 2,5-Diaminopyrimidine nucleoside triphosphate => 2,5-Diamino-6-(5'-triphosphoryl-3',4'-trihydroxy-2'-oxopentyl)-amino-4-oxopyrimidine. Reaction R05048 (BSZ05_20770), as in step 3 of module M00988.
(4) 2,5-Diamino-6-(5'-triphosphoryl-3',4'-trihydroxy-2'-oxopentyl)-amino-4-oxopyrimidine => 7,8-Dihydroneopterin 3'-triphosphate. Reaction R04639 (BSZ05_20770), as in step 4 of module M00988.
(5) 7,8-Dihydroneopterin 3'-triphosphate => Dihydroneopterin phosphate. Reaction R04638. No gene is listed for this step.
(6) Dihydroneopterin phosphate => 7,8-Dihydroneopterin. Reaction R04621. No gene is listed for this step.
(7) 7,8-Dihydroneopterin => 6-(Hydroxymethyl)-7,8-dihydropterin. 7,8-Dihydroneopterin <=> Glycolaldehyde + 6-(Hydroxymethyl)-7,8-dihydropterin (R03504, EC 4.1.2.25). Catalysed by 7,8-dihydroneopterin aldolase/epimerase/oxygenase: BSZ05_08870.
(8) 6-(Hydroxymethyl)-7,8-dihydropterin => 6-Hydroxymethyl-7,8-dihydropterin diphosphate. ATP + 6-(Hydroxymethyl)-7,8-dihydropterin <=> AMP + 6-Hydroxymethyl-7,8-dihydropterin diphosphate (R03503, EC 2.7.6.3). Catalysed by 2-amino-4-hydroxy-6-hydroxymethyldihydropteridine diphosphokinase: BSZ05_03815, BSZ05_08875.
(9) From the product of step 7: 6-(Hydroxymethyl)-7,8-dihydropterin => Dihydropteroate. 6-(Hydroxymethyl)-7,8-dihydropterin + 4-Aminobenzoate <=> Dihydropteroate + H2O (R03066, EC 2.5.1.15). Catalysed by dihydropteroate synthase: BSZ05_09555.
(10) From the product of step 8: 6-Hydroxymethyl-7,8-dihydropterin diphosphate => Dihydropteroate. 6-Hydroxymethyl-7,8-dihydropterin diphosphate + 4-Aminobenzoate <=> Diphosphate + Dihydropteroate (R03067, EC 2.5.1.15). Catalysed by dihydropteroate synthase: BSZ05_09555.
(11) Dihydropteroate => Dihydrofolate. ATP + Dihydropteroate + L-Glutamate <=> ADP + Orthophosphate + Dihydrofolate (R02237, EC 6.3.2.12, 6.3.2.17). Catalysed by dihydrofolate synthase / folylpolyglutamate synthase: BSZ05_11510.
(12) Dihydrofolate <=> Tetrahydrofolate. Tetrahydrofolate + NAD+ <=> Dihydrofolate + NADH + H+ (R00936, EC 1.5.1.3). Catalysed by dihydrofolate reductase: BSZ05_09145. Alternatively: Tetrahydrofolate + NADP+ <=> Dihydrofolate + NADPH + H+ (R00939, EC 1.5.1.3). Catalysed by dihydrofolate reductase: BSZ05_09145.

Further reactions:
- GTP => 2,5-Diamino-6-(5-phospho-D-ribosylamino)pyrimidin-4(3H)-one. GTP + 4 H2O <=> Formate + 2,5-Diamino-6-(5-phospho-D-ribosylamino)pyrimidin-4(3H)-one + 2 Orthophosphate (R00425, EC 3.5.4.25). Catalysed by GTP cyclohydrolase II: BSZ05_00290; 3,4-dihydroxy 2-butanone 4-phosphate synthase / GTP cyclohydrolase II: BSZ05_02265, BSZ05_16650.
- 7,8-Dihydroneopterin 3'-triphosphate => 6-Pyruvoyltetrahydropterin. 7,8-Dihydroneopterin 3'-triphosphate <=> 6-Pyruvoyltetrahydropterin + Triphosphate (R04286, EC 4.2.3.12). Catalysed by 6-pyruvoyltetrahydropterin/6-carboxytetrahydropterin synthase: BSZ05_00145.
- 7,8-Dihydroneopterin => 7,8-Dihydroxanthopterin. 7,8-Dihydroneopterin + Oxygen <=> 7,8-Dihydroxanthopterin + Formate + Glycolaldehyde (R11037, EC 1.13.11.81). Catalysed by 7,8-dihydroneopterin aldolase/epimerase/oxygenase: BSZ05_08870.
- 7,8-Dihydroneopterin <=> 7,8-Dihydromonapterin (R11073, EC 5.1.99.8). Catalysed by 7,8-dihydroneopterin aldolase/epimerase/oxygenase: BSZ05_08870.
- Dihydrofolate <=> Folate. Dihydrofolate + NAD+ <=> Folate + NADH + H+ (R02235, EC 1.5.1.3). Catalysed by dihydrofolate reductase: BSZ05_09145.
- Folate => Tetrahydrofolate. Tetrahydrofolate + 2 NAD+ <=> Folate + 2 NADH + 2 H+ (R00937, EC 1.5.1.3). Catalysed by dihydrofolate reductase: BSZ05_09145.
- Tetrahydrofolate <=> THF-L-glutamate. ATP + Tetrahydrofolate + L-Glutamate <=> ADP + Orthophosphate + THF-L-glutamate (R00942, EC 6.3.2.17). Catalysed by dihydrofolate synthase / folylpolyglutamate synthase: BSZ05_11510.
- Folate => Tetrahydrofolate. Tetrahydrofolate + 2 NADP+ <=> Folate + 2 NADPH + 2 H+ (R00940, EC 1.5.1.3). Catalysed by dihydrofolate reductase: BSZ05_09145.
- Dihydrofolate <=> Folate. Dihydrofolate + NADP+ <=> Folate + NADPH + H+ (R02236, EC 1.5.1.3). Catalysed by dihydrofolate reductase: BSZ05_09145.
- Tetrahydrobiopterin => 4a-Hydroxytetrahydrobiopterin. L-Phenylalanine + Tetrahydrobiopterin + Oxygen <=> L-Tyrosine + 4a-Hydroxytetrahydrobiopterin (R07211, EC 1.14.16.1). Catalysed by phenylalanine-4-hydroxylase: BSZ05_25330.
- 4a-Hydroxytetrahydrobiopterin => Dihydrobiopterin. 4a-Hydroxytetrahydrobiopterin <=> Dihydrobiopterin + H2O (R04734, EC 4.2.1.96). Catalysed by 4a-hydroxytetrahydrobiopterin dehydratase: BSZ05_25325.
- 7,8-Dihydrobiopterin => Tetrahydrobiopterin. Tetrahydrobiopterin + NADP+ <=> 7,8-Dihydrobiopterin + NADPH + H+ (R11765, EC 1.5.1.3). Catalysed by dihydrofolate reductase: BSZ05_09145.
- Molybdoenzyme molybdenum cofactor => Guanylyl molybdenum cofactor. Molybdoenzyme molybdenum cofactor + GTP <=> Guanylyl molybdenum cofactor + Diphosphate (R11581, EC 2.7.7.77). Catalysed by molybdenum cofactor guanylyltransferase: BSZ05_14530.
- Molybdoenzyme molybdenum cofactor => Cytidylyl molybdenum cofactor. Molybdoenzyme molybdenum cofactor + CTP <=> Cytidylyl molybdenum cofactor + Diphosphate (R11582, EC 2.7.7.76). Catalysed by molybdenum cofactor cytidylyltransferase: BSZ05_21615.
- Chorismate => 4-Amino-4-deoxychorismate. Chorismate + L-Glutamine <=> 4-Amino-4-deoxychorismate + L-Glutamate (R01716, EC 2.6.1.85). Catalysed by para-aminobenzoate synthetase component II: BSZ05_04800; para-aminobenzoate synthetase component I: BSZ05_00085.
- 4-Amino-4-deoxychorismate => 4-Aminobenzoate. 4-Amino-4-deoxychorismate <=> 4-Aminobenzoate + Pyruvate (R05553, EC 4.1.3.38). Catalysed by 4-amino-4-deoxychorismate lyase: BSZ05_11690.
- THF-polyglutamate <=> THF-polyglutamate. ATP + THF-polyglutamate(n) + L-Glutamate <=> ADP + Orthophosphate + THF-polyglutamate(n+1) (R04241, EC 6.3.2.17). Catalysed by dihydrofolate synthase / folylpolyglutamate synthase: BSZ05_11510.

Compounds on the reference map, across all species:
GTP; Tetrahydrofolate; 5-Phospho-alpha-D-ribose 1-diphosphate; 4-Hydroxybenzoate; Chorismate; Glycolaldehyde; Dihydrobiopterin; Tetrahydrobiopterin; Dihydrofolate; Folate; 4-Aminobenzoate; Sepiapterin; Dihydropteroate; 5,6,7,8-Tetrahydromethanopterin; 6-(Hydroxymethyl)-7,8-dihydropterin; 2,5-Diamino-6-(5-phospho-D-ribosylamino)pyrimidin-4(3H)-one; Pyrimidodiazepine; 7,8-Dihydrobiopterin; THF-polyglutamate; 6-Pyruvoyltetrahydropterin; 6-Lactoyl-5,6,7,8-tetrahydropterin; 6-Hydroxymethyl-7,8-dihydropterin diphosphate; 7,8-Dihydroneopterin; 7,8-Dihydroneopterin 3'-triphosphate; Formamidopyrimidine nucleoside triphosphate; 2,5-Diaminopyrimidine nucleoside triphosphate; Molybdopterin; Dihydroneopterin phosphate; Neopterin; 7,8-Dihydromethanopterin; 2,5-Diamino-6-(5'-triphosphoryl-3',4'-trihydroxy-2'-oxopentyl)-amino-4-oxopyrimidine; Biopterin; THF-L-glutamate; 4-Amino-4-deoxychorismate; 4a-Hydroxytetrahydrobiopterin; 7-Cyano-7-carbaguanine; 7-Aminomethyl-7-carbaguanine; Molybdoenzyme molybdenum cofactor; Precursor Z; Tetrahydrosarcinapterin; Adenylated molybdopterin; Guanylyl molybdenum cofactor; 6-Carboxy-5,6,7,8-tetrahydropterin; 7-Carboxy-7-carbaguanine; L-threo-Tetrahydrobiopterin; 4-(beta-D-Ribofuranosyl)aniline 5'-phosphate; N-[(7,8-Dihydropterin-6-yl)methyl]-4-(beta-D-ribofuranosyl)aniline 5'-phosphate; 7,8-Dihydroneopterin 2'-phosphate; 7,8-Dihydroneopterin 2',3'-cyclic phosphate; 5,6,7,8-Tetrahydromonapterin; 7,8-Dihydromonapterin; 7,8-Dihydroxanthopterin; 7,8-Dihydromonapterin 3'-triphosphate; 4-(beta-D-Ribofuranosyl)phenol 5'-phosphate; (8S)-3',8-Cyclo-7,8-dihydroguanosine 5'-triphosphate; Cytidylyl molybdenum cofactor; Thio-molybdenum cofactor; 6-(1'-Hydroxy-2'-oxopropyl)-tetrahydropterin

Modules complete in this genome:
- Molybdenum cofactor biosynthesis, GTP => molybdenum cofactor (M00880)
- PreQ1 biosynthesis, GTP => 7-Aminomethyl-7-deazaguanine (M00988)

Related pathways:
- Purine metabolism; Benzoate degradation; Phenylalanine, tyrosine and tryptophan biosynthesis; One carbon pool by folate; Methane metabolism
